cyanide detoxification I

Organism: Elaeis guineensis
Source: OilpalmCyc enzyme list, placed on PMN pathways by enzyme name (computationally predicted pathway/genome database)

Identifier: ASPSYNII-PWY
Synonyms: asparagine biosynthesis II; β-cyanoalanine biosynthesis; cyanide detoxification
Pathway class: Degradation/Utilization/Assimilation - Other; L-asparagine Biosynthesis; Cyanide Detoxification
Linked pathways: hydrogen cyanide -> cyanide degradation
Evidence in the reference record: computational, curator inference
References: PMID 16786295, 11060302, 10889265

Summary (from the reference record of this pathway):
Since the early 1960s, studies have shown that C-14 labelled hydrocyanic acid can be incorporated to asparagine in the seedlings of an array of plants, including sorghum, barley, pea, flax, and soybean [PMID 4798760]. Enzymes that catalyze the two sequential reactions, β-cyanoalanine synthase and β-cyanoalanine hydrolase have been isolated and their enzyme activities have been confirmed in Arabidopsis and other higher plants[PMID 4627358, 11060302, 1055433, 10845460, 10889265]. However the significance of this pathway in asparagine biosynthesis is still not clear. It is argued that it may only serve a role in cyanide detoxification[PMID 4627358, 11060302]. Cyanide is toxic to all living cells. It is a by-product of ethylene biosynthesis in plants (see ethylene biosynthesis I (plants)) and is detoxified to β-cyanoalanine, a non-protein amino acid. β-cyanoalanine is wide-spread in higher plants and is neurotoxic to many animals. It can serve as a plant defense molecule against predators. In many plants, β-cyanoalanine can be further metabolized to asparagine and aspartate[PMID 11060302]. In addition to be a byproduct of ethylene biosynthesis, cyanide is also released from cyanogenic plants, as a defense mechanism (see linamarin degradation).

Reaction steps:
1. L-cysteine + hydrogen cyanide => hydrogen sulfide + 3-cyano-L-alanine + H+ (EC 4.4.1.9; L-3-CYANOALANINE-SYNTHASE-RXN)
   no enzyme is linked to this step in the database
2. H+ + 2 H2O + 3-cyano-L-alanine => ammonium + L-aspartate (EC 3.5.5.4; 3.5.5.4-RXN)
   enzyme: beta-cyano-L-alanine nitrilase, encoded by p5.00_sc00163_p0004
3. H+ + H2O + 3-cyano-L-alanine <=> L-asparagine (EC 4.2.1.65; 3-CYANOALANINE-HYDRATASE-RXN)
   no enzyme is linked to this step in the database
   follows step 1

Genes (1): p5.00_sc00163_p0004
